# Ether lipid metabolism - Panicum virgatum (switchgrass)
KEGG pathway pvir00565
Organism: Panicum virgatum (switchgrass) (Eukaryotes > Plants > Monocots > Grass family)
Derived from the reference map by orthology, which does not show that the pathway is active here.
Class: Metabolism > Lipid metabolism

[Reactions]
- O-1-Alk-1-enyl-2-acyl-sn-glycero-3-phosphoethanolamine => 1-(1-Alkenyl)-sn-glycero-3-phosphoethanolamine. O-1-Alk-1-enyl-2-acyl-sn-glycero-3-phosphoethanolamine + H2O <=> 1-(1-Alkenyl)-sn-glycero-3-phosphoethanolamine + Carboxylate (R07379, EC 3.1.1.4). Catalysed by secretory phospholipase A2: 120690914, 120650043; TAG lipase / steryl ester hydrolase / phospholipase A2 / LPA acyltransferase: 120687979, 120672837.
- O-1-Alk-1-enyl-2-acyl-sn-glycero-3-phosphoethanolamine => 1-Alkenyl-2-acylglycerol. O-1-Alk-1-enyl-2-acyl-sn-glycero-3-phosphoethanolamine + H2O <=> 1-Alkenyl-2-acylglycerol + Ethanolamine phosphate (R07381, EC 3.1.4.3). Catalysed by phospholipase C: 120686295, 120687386, 120687693, 120674195, 120646336, 120706302, 120676487, 120649062, 120649228, 120709285.
- O-1-Alk-1-enyl-2-acyl-sn-glycero-3-phosphoethanolamine <=> 1-Alkenyl-2-acylglycerol. O-1-Alk-1-enyl-2-acyl-sn-glycero-3-phosphoethanolamine + CMP <=> 1-Alkenyl-2-acylglycerol + CDP-ethanolamine (R07384, EC 2.7.8.1). Catalysed by ethanolaminephosphotransferase: 120701353, 120702947, 120654452, 120669631.
- O-1-Alk-1-enyl-2-acyl-sn-glycero-3-phosphoethanolamine => 2-Acyl-1-(1-alkenyl)-sn-glycero-3-phosphate. O-1-Alk-1-enyl-2-acyl-sn-glycero-3-phosphoethanolamine + H2O <=> 2-Acyl-1-(1-alkenyl)-sn-glycero-3-phosphate + Ethanolamine (R07385, EC 3.1.4.4). Catalysed by phospholipase D1/2: 120685807, 120687818, 120658222, 120673765, 120703857, 120644967, 120659685, 120673941, 120690819, 120690858, 120705844, 120706713, 120647540, 120692320, 120649149, 120664267, 120695669, 120665751, 120651899, 120652155, 120669674, 120698988; phospholipase D3/4: 120671370.
- 1-Organyl-2-lyso-sn-glycero-3-phosphocholine => 2-Acetyl-1-alkyl-sn-glycero-3-phosphocholine. Acetyl-CoA + 1-Organyl-2-lyso-sn-glycero-3-phosphocholine <=> CoA + 2-Acetyl-1-alkyl-sn-glycero-3-phosphocholine (R03437, EC 2.3.1.67). Catalysed by lysophosphatidylcholine acyltransferase / lyso-PAF acetyltransferase: 120673761, 120704465, 120706702, 120665760, 120668785, 120698995; lysophospholipid acyltransferase: 120656789, 120712456.
- 1-Organyl-2-lyso-sn-glycero-3-phosphocholine => 1-Radyl-2-acyl-sn-glycero-3-phosphocholine. Acyl-CoA + 1-Organyl-2-lyso-sn-glycero-3-phosphocholine <=> CoA + 1-Radyl-2-acyl-sn-glycero-3-phosphocholine (R03438, EC 2.3.1.23). Catalysed by lysophosphatidylcholine acyltransferase / lyso-PAF acetyltransferase: 120673761, 120704465, 120706702, 120665760, 120668785, 120698995.
- 1-Radyl-2-acyl-sn-glycero-3-phosphocholine => 1-Organyl-2-lyso-sn-glycero-3-phosphocholine. 1-Radyl-2-acyl-sn-glycero-3-phosphocholine + H2O <=> 1-Organyl-2-lyso-sn-glycero-3-phosphocholine + Carboxylate (R07387, EC 3.1.1.4). Catalysed by secretory phospholipase A2: 120690914, 120650043; TAG lipase / steryl ester hydrolase / phospholipase A2 / LPA acyltransferase: 120687979, 120672837.
- 1-Alkyl-2-acylglycerol => 1-Alkyl-2-acylglycerophosphoethanolamine. CDP-ethanolamine + 1-Alkyl-2-acylglycerol <=> CMP + 1-Alkyl-2-acylglycerophosphoethanolamine (R06364, EC 2.7.8.1). Catalysed by ethanolaminephosphotransferase: 120701353, 120702947, 120654452, 120669631.
